Target: Znf830
Organism: Mus musculus (translated from human by orthology)
Identifier: Q8R1N0
Protein name: Zinc finger protein 830

Regulation collected from pathway and interaction resources:
Atm (Serine-protein kinase ATM) acts on Znf830 [SPIKE; PMID 17525332]
Binding partners, no direction known: Aqr [DIP, HINT, IntAct, Lit-BM-17; PMID 25599396, 22365833]; Ppil2 [HINT, IntAct, Lit-BM-17; PMID 33961781, 36092721, 22365833]; Snw1 [HINT, IntAct, Lit-BM-17; PMID 33961781, 22365833]